Glycine biosynthesis in Arsenicicoccus cauae

Class: Amino-acid biosynthesis. Proteins placed by automatic annotation (unreviewed entries).

Sub-pathway: glycine from L-serine
Step 1 of 1: glycine hydroxymethyltransferase (EC 2.1.2.1). Genes: glyA (GGG17_09900, A0A6I3IDG4)
  (6R)-5,10-methylene-5,6,7,8-tetrahydrofolate + glycine + H2O = (6S)-5,6,7,8-tetrahydrofolate + L-serine [RHEA:15481]
